Pentose phosphate pathway in Colletotrichum graminicola M1.001

Class: Carbohydrate degradation. Proteins placed by automatic annotation (unreviewed entries).

Sub-pathway: D-ribose 5-phosphate from D-ribulose 5-phosphate (non-oxidative stage)
Step 1 of 1: ribose-5-phosphate isomerase (EC 5.3.1.6). Genes: GLRG_05815 (E3QI56)
  aldehydo-D-ribose 5-phosphate = D-ribulose 5-phosphate [RHEA:14657]

Sub-pathway: D-glyceraldehyde 3-phosphate and beta-D-fructose 6-phosphate from D-ribose 5-phosphate and D-xylulose 5-phosphate (non-oxidative stage)
Step 2 of 3: transaldolase (EC 2.2.1.2). Genes: GLRG_07117 (E3QM85), GLRG_10144 (E3QVW2)
  D-sedoheptulose 7-phosphate + D-glyceraldehyde 3-phosphate = D-erythrose 4-phosphate + beta-D-fructose 6-phosphate [RHEA:17053]

Sub-pathway: D-ribulose 5-phosphate from D-glucose 6-phosphate (oxidative stage)
Step 1 of 3: glucose-6-phosphate dehydrogenase (NADP(+)) (EC 1.1.1.49); glucose-6-phosphate dehydrogenase [NAD(P)(+)] (EC 1.1.1.363). Genes: GLRG_01682 (E3Q5P7)
  D-glucose 6-phosphate + NADP(+) = 6-phospho-D-glucono-1,5-lactone + NADPH + H(+) [RHEA:15841]
Step 2 of 3: 6-phosphogluconolactonase (EC 3.1.1.31). Genes: GLRG_03577 (E3QC45)
  6-phospho-D-glucono-1,5-lactone + H2O = 6-phospho-D-gluconate + H(+) [RHEA:12556]
Step 3 of 3: phosphogluconate dehydrogenase (NADP(+)-dependent, decarboxylating) (EC 1.1.1.44). Genes: GLRG_01584 (E3Q6J2)
  6-phospho-D-gluconate + NADP(+) = D-ribulose 5-phosphate + CO2 + NADPH [RHEA:10116]

Sub-pathway: D-xylulose 5-phosphate from D-ribulose 5-phosphate (non-oxidative stage)
Step 1 of 1: ribulose-phosphate 3-epimerase (EC 5.1.3.1). Genes: GLRG_03903 (E3QCY7)
  D-ribulose 5-phosphate = D-xylulose 5-phosphate [RHEA:13677]
